ecModel (Yeast-Species-GEMs, ec_Schizosaccharomyces_pombe_GEM): Sphingolipid metabolism
Organism: Schizosaccharomyces pombe
78 reactions and 10 genes.

reaction | equation | compartment | EC | gene rule | PMID
r_0596No1: IPS phospholipase C (No1) | H2O [endoplasmic reticulum] + mannosylinositol phosphorylceramide A (C24) [endoplasmic reticulum] + 1.3228e-05 prot_O74369 [cytoplasm] -> ceramide-1 (C24) [endoplasmic reticulum] + mannose-1D-myo-inositol 1-phosphate [endoplasmic reticulum] | several | - | ISC1 | -
r_0259No1: ceramide-1 hydroxylase (24C) (No1) | ceramide-1 (C24) [endoplasmic reticulum] + H+ [endoplasmic reticulum] + NADPH [endoplasmic reticulum] + oxygen [endoplasmic reticulum] + 7.716e-08 prot_O94298 [cytoplasm] -> ceramide-2 (C24) [endoplasmic reticulum] + H2O [endoplasmic reticulum] + NADP(+) [endoplasmic reticulum] | several | - | SUR2 | -
r_0597No1: IPS phospholipase C (No1) | H2O [endoplasmic reticulum] + mannosylinositol phosphorylceramide A (C26) [endoplasmic reticulum] + 1.3228e-05 prot_O74369 [cytoplasm] -> ceramide-1 (C26) [endoplasmic reticulum] + mannose-1D-myo-inositol 1-phosphate [endoplasmic reticulum] | several | - | ISC1 | -
r_0261No1: ceramide-1 hydroxylase (26C) (No1) | ceramide-1 (C26) [endoplasmic reticulum] + H+ [endoplasmic reticulum] + NADPH [endoplasmic reticulum] + oxygen [endoplasmic reticulum] + 7.716e-08 prot_O94298 [cytoplasm] -> ceramide-2 (C26) [endoplasmic reticulum] + H2O [endoplasmic reticulum] + NADP(+) [endoplasmic reticulum] | several | - | SUR2 | -
r_0598No1: IPS phospholipase C (No1) | H2O [endoplasmic reticulum] + mannosylinositol phosphorylceramide B' (C24) [endoplasmic reticulum] + 1.3228e-05 prot_O74369 [cytoplasm] -> ceramide-2' (C24) [endoplasmic reticulum] + mannose-1D-myo-inositol 1-phosphate [endoplasmic reticulum] | several | - | ISC1 | -
r_0599No1: IPS phospholipase C (No1) | H2O [endoplasmic reticulum] + mannosylinositol phosphorylceramide B' (C26) [endoplasmic reticulum] + 1.3228e-05 prot_O74369 [cytoplasm] -> ceramide-2' (C26) [endoplasmic reticulum] + mannose-1D-myo-inositol 1-phosphate [endoplasmic reticulum] | several | - | ISC1 | -
r_0600No1: IPS phospholipase C (No1) | H2O [endoplasmic reticulum] + mannosylinositol phosphorylceramide B (C24) [endoplasmic reticulum] + 1.3228e-05 prot_O74369 [cytoplasm] -> ceramide-2 (C24) [endoplasmic reticulum] + mannose-1D-myo-inositol 1-phosphate [endoplasmic reticulum] | several | - | ISC1 | -
r_0601No1: IPS phospholipase C (No1) | H2O [endoplasmic reticulum] + mannosylinositol phosphorylceramide B (C26) [endoplasmic reticulum] + 1.3228e-05 prot_O74369 [cytoplasm] -> ceramide-2 (C26) [endoplasmic reticulum] + mannose-1D-myo-inositol 1-phosphate [endoplasmic reticulum] | several | - | ISC1 | -
r_0602No1: IPS phospholipase C (No1) | H2O [endoplasmic reticulum] + mannosylinositol phosphorylceramide C (C24) [endoplasmic reticulum] + 1.3228e-05 prot_O74369 [cytoplasm] -> ceramide-3 (C24) [endoplasmic reticulum] + mannose-1D-myo-inositol 1-phosphate [endoplasmic reticulum] | several | - | ISC1 | -
r_0603No1: IPS phospholipase C (No1) | H2O [endoplasmic reticulum] + mannosylinositol phosphorylceramide C (C26) [endoplasmic reticulum] + 1.3228e-05 prot_O74369 [cytoplasm] -> ceramide-3 (C26) [endoplasmic reticulum] + mannose-1D-myo-inositol 1-phosphate [endoplasmic reticulum] | several | - | ISC1 | -
r_0604No1: IPS phospholipase C (No1) | H2O [endoplasmic reticulum] + mannosylinositol phosphorylceramide D (C24) [endoplasmic reticulum] + 1.3228e-05 prot_O74369 [cytoplasm] -> ceramide-4 (C24) [endoplasmic reticulum] + mannose-1D-myo-inositol 1-phosphate [endoplasmic reticulum] | several | - | ISC1 | -
r_0605No1: IPS phospholipase C (No1) | H2O [endoplasmic reticulum] + mannosylinositol phosphorylceramide D (C26) [endoplasmic reticulum] + 1.3228e-05 prot_O74369 [cytoplasm] -> ceramide-4 (C26) [endoplasmic reticulum] + mannose-1D-myo-inositol 1-phosphate [endoplasmic reticulum] | several | - | ISC1 | -
r_0606No1: IPS phospholipase C (No1) | H2O [endoplasmic reticulum] + inositol phosphomannosylinositol phosphoceramide A (C24) [endoplasmic reticulum] + 1.3228e-05 prot_O74369 [cytoplasm] -> ceramide-1 (C24) [endoplasmic reticulum] + mannose-(1D-myo-inositol 1-phosphate)2 [endoplasmic reticulum] | several | - | ISC1 | -
r_0607No1: IPS phospholipase C (No1) | H2O [endoplasmic reticulum] + inositol phosphomannosylinositol phosphoceramide A (C26) [endoplasmic reticulum] + 1.3228e-05 prot_O74369 [cytoplasm] -> ceramide-1 (C26) [endoplasmic reticulum] + mannose-(1D-myo-inositol 1-phosphate)2 [endoplasmic reticulum] | several | - | ISC1 | -
r_0608No1: IPS phospholipase C (No1) | H2O [endoplasmic reticulum] + inositol phosphomannosylinositol phosphoceramide B' (C24) [endoplasmic reticulum] + 1.3228e-05 prot_O74369 [cytoplasm] -> ceramide-2' (C24) [endoplasmic reticulum] + mannose-(1D-myo-inositol 1-phosphate)2 [endoplasmic reticulum] | several | - | ISC1 | -
r_0609No1: IPS phospholipase C (No1) | H2O [endoplasmic reticulum] + inositol phosphomannosylinositol phosphoceramide B' (C26) [endoplasmic reticulum] + 1.3228e-05 prot_O74369 [cytoplasm] -> ceramide-2' (C26) [endoplasmic reticulum] + mannose-(1D-myo-inositol 1-phosphate)2 [endoplasmic reticulum] | several | - | ISC1 | -
r_0610No1: IPS phospholipase C (No1) | H2O [endoplasmic reticulum] + inositol phosphomannosylinositol phosphoceramide B (C24) [endoplasmic reticulum] + 1.3228e-05 prot_O74369 [cytoplasm] -> ceramide-2 (C24) [endoplasmic reticulum] + mannose-(1D-myo-inositol 1-phosphate)2 [endoplasmic reticulum] | several | - | ISC1 | -
r_0611No1: IPS phospholipase C (No1) | H2O [endoplasmic reticulum] + inositol phosphomannosylinositol phosphoceramide B (C26) [endoplasmic reticulum] + 1.3228e-05 prot_O74369 [cytoplasm] -> ceramide-2 (C26) [endoplasmic reticulum] + mannose-(1D-myo-inositol 1-phosphate)2 [endoplasmic reticulum] | several | - | ISC1 | -
r_0612No1: IPS phospholipase C (No1) | H2O [endoplasmic reticulum] + inositol phosphomannosylinositol phosphoceramide C (C24) [endoplasmic reticulum] + 1.3228e-05 prot_O74369 [cytoplasm] -> ceramide-3 (C24) [endoplasmic reticulum] + mannose-(1D-myo-inositol 1-phosphate)2 [endoplasmic reticulum] | several | - | ISC1 | -
r_0613No1: IPS phospholipase C (No1) | H2O [endoplasmic reticulum] + inositol phosphomannosylinositol phosphoceramide C (C26) [endoplasmic reticulum] + 1.3228e-05 prot_O74369 [cytoplasm] -> ceramide-3 (C26) [endoplasmic reticulum] + mannose-(1D-myo-inositol 1-phosphate)2 [endoplasmic reticulum] | several | - | ISC1 | -
r_0614No1: IPS phospholipase C (No1) | H2O [endoplasmic reticulum] + inositol phosphomannosylinositol phosphoceramide D (C24) [endoplasmic reticulum] + 1.3228e-05 prot_O74369 [cytoplasm] -> ceramide-4 (C24) [endoplasmic reticulum] + mannose-(1D-myo-inositol 1-phosphate)2 [endoplasmic reticulum] | several | - | ISC1 | -
r_0615No1: IPS phospholipase C (No1) | H2O [endoplasmic reticulum] + inositol phosphomannosylinositol phosphoceramide D (C26) [endoplasmic reticulum] + 1.3228e-05 prot_O74369 [cytoplasm] -> ceramide-4 (C26) [endoplasmic reticulum] + mannose-(1D-myo-inositol 1-phosphate)2 [endoplasmic reticulum] | several | - | ISC1 | -
r_0616No1: IPS phospholipase C (No1) | H2O [mitochondrion] + inositol-P-ceramide A (C24) [mitochondrion] + 1.3228e-05 prot_O74369 [cytoplasm] -> 1D-myo-inositol 3-phosphate [mitochondrion] + ceramide-1 (C24) [mitochondrion] | several | - | ISC1 | -
r_0617No1: IPS phospholipase C (No1) | H2O [mitochondrion] + inositol-P-ceramide A (C26) [mitochondrion] + 1.3228e-05 prot_O74369 [cytoplasm] -> 1D-myo-inositol 3-phosphate [mitochondrion] + ceramide-1 (C26) [mitochondrion] | several | - | ISC1 | -
r_0618No1: IPS phospholipase C (No1) | H2O [mitochondrion] + inositol-P-ceramide B' (C24) [mitochondrion] + 1.3228e-05 prot_O74369 [cytoplasm] -> 1D-myo-inositol 3-phosphate [mitochondrion] + ceramide-2' (C24) [mitochondrion] | several | - | ISC1 | -
r_0619No1: IPS phospholipase C (No1) | H2O [mitochondrion] + inositol-P-ceramide B' (C26) [mitochondrion] + 1.3228e-05 prot_O74369 [cytoplasm] -> 1D-myo-inositol 3-phosphate [mitochondrion] + ceramide-2' (C26) [mitochondrion] | several | - | ISC1 | -
r_0620No1: IPS phospholipase C (No1) | H2O [mitochondrion] + inositol-P-ceramide B (C24) [mitochondrion] + 1.3228e-05 prot_O74369 [cytoplasm] -> 1D-myo-inositol 3-phosphate [mitochondrion] + ceramide-2 (C24) [mitochondrion] | several | - | ISC1 | -
r_0621No1: IPS phospholipase C (No1) | H2O [mitochondrion] + inositol-P-ceramide B (C26) [mitochondrion] + 1.3228e-05 prot_O74369 [cytoplasm] -> 1D-myo-inositol 3-phosphate [mitochondrion] + ceramide-2 (C26) [mitochondrion] | several | - | ISC1 | -
r_0622No1: IPS phospholipase C (No1) | H2O [mitochondrion] + inositol-P-ceramide C (C24) [mitochondrion] + 1.3228e-05 prot_O74369 [cytoplasm] -> 1D-myo-inositol 3-phosphate [mitochondrion] + ceramide-3 (C24) [mitochondrion] | several | - | ISC1 | -
r_0623No1: IPS phospholipase C (No1) | H2O [mitochondrion] + inositol-P-ceramide C (C26) [mitochondrion] + 1.3228e-05 prot_O74369 [cytoplasm] -> 1D-myo-inositol 3-phosphate [mitochondrion] + ceramide-3 (C26) [mitochondrion] | several | - | ISC1 | -
r_0624No1: IPS phospholipase C (No1) | H2O [mitochondrion] + inositol-P-ceramide D (C24) [mitochondrion] + 1.3228e-05 prot_O74369 [cytoplasm] -> 1D-myo-inositol 3-phosphate [mitochondrion] + ceramide-4 (C24) [mitochondrion] | several | - | ISC1 | -
r_0625No1: IPS phospholipase C (No1) | H2O [mitochondrion] + inositol-P-ceramide D (C26) [mitochondrion] + 1.3228e-05 prot_O74369 [cytoplasm] -> 1D-myo-inositol 3-phosphate [mitochondrion] + ceramide-4 (C26) [mitochondrion] | several | - | ISC1 | -
r_0626No1: IPS phospholipase C (No1) | H2O [mitochondrion] + mannosylinositol phosphorylceramide A (C24) [mitochondrion] + 1.3228e-05 prot_O74369 [cytoplasm] -> ceramide-1 (C24) [mitochondrion] + mannose-1D-myo-inositol 1-phosphate [mitochondrion] | several | - | ISC1 | -
r_0627No1: IPS phospholipase C (No1) | H2O [mitochondrion] + mannosylinositol phosphorylceramide A (C26) [mitochondrion] + 1.3228e-05 prot_O74369 [cytoplasm] -> ceramide-1 (C26) [mitochondrion] + mannose-1D-myo-inositol 1-phosphate [mitochondrion] | several | - | ISC1 | -
r_0628No1: IPS phospholipase C (No1) | H2O [mitochondrion] + mannosylinositol phosphorylceramide B' (C24) [mitochondrion] + 1.3228e-05 prot_O74369 [cytoplasm] -> ceramide-2' (C24) [mitochondrion] + mannose-1D-myo-inositol 1-phosphate [mitochondrion] | several | - | ISC1 | -
r_0629No1: IPS phospholipase C (No1) | H2O [mitochondrion] + mannosylinositol phosphorylceramide B' (C26) [mitochondrion] + 1.3228e-05 prot_O74369 [cytoplasm] -> ceramide-2' (C26) [mitochondrion] + mannose-1D-myo-inositol 1-phosphate [mitochondrion] | several | - | ISC1 | -
r_0630No1: IPS phospholipase C (No1) | H2O [mitochondrion] + mannosylinositol phosphorylceramide B (C24) [mitochondrion] + 1.3228e-05 prot_O74369 [cytoplasm] -> ceramide-2 (C24) [mitochondrion] + mannose-1D-myo-inositol 1-phosphate [mitochondrion] | several | - | ISC1 | -
r_0631No1: IPS phospholipase C (No1) | H2O [mitochondrion] + mannosylinositol phosphorylceramide B (C26) [mitochondrion] + 1.3228e-05 prot_O74369 [cytoplasm] -> ceramide-2 (C26) [mitochondrion] + mannose-1D-myo-inositol 1-phosphate [mitochondrion] | several | - | ISC1 | -
r_0632No1: IPS phospholipase C (No1) | H2O [mitochondrion] + mannosylinositol phosphorylceramide C (C24) [mitochondrion] + 1.3228e-05 prot_O74369 [cytoplasm] -> ceramide-3 (C24) [mitochondrion] + mannose-1D-myo-inositol 1-phosphate [mitochondrion] | several | - | ISC1 | -
r_0633No1: IPS phospholipase C (No1) | H2O [mitochondrion] + mannosylinositol phosphorylceramide C (C26) [mitochondrion] + 1.3228e-05 prot_O74369 [cytoplasm] -> ceramide-3 (C26) [mitochondrion] + mannose-1D-myo-inositol 1-phosphate [mitochondrion] | several | - | ISC1 | -
r_0634No1: IPS phospholipase C (No1) | H2O [mitochondrion] + mannosylinositol phosphorylceramide D (C24) [mitochondrion] + 1.3228e-05 prot_O74369 [cytoplasm] -> ceramide-4 (C24) [mitochondrion] + mannose-1D-myo-inositol 1-phosphate [mitochondrion] | several | - | ISC1 | -
r_0635No1: IPS phospholipase C (No1) | H2O [mitochondrion] + mannosylinositol phosphorylceramide D (C26) [mitochondrion] + 1.3228e-05 prot_O74369 [cytoplasm] -> ceramide-4 (C26) [mitochondrion] + mannose-1D-myo-inositol 1-phosphate [mitochondrion] | several | - | ISC1 | -
r_0636No1: IPS phospholipase C (No1) | H2O [mitochondrion] + inositol phosphomannosylinositol phosphoceramide A (C24) [mitochondrion] + 1.3228e-05 prot_O74369 [cytoplasm] -> ceramide-1 (C24) [mitochondrion] + mannose-(1D-myo-inositol 1-phosphate)2 [mitochondrion] | several | - | ISC1 | -
r_0637No1: IPS phospholipase C (No1) | H2O [mitochondrion] + inositol phosphomannosylinositol phosphoceramide A (C26) [mitochondrion] + 1.3228e-05 prot_O74369 [cytoplasm] -> ceramide-1 (C26) [mitochondrion] + mannose-(1D-myo-inositol 1-phosphate)2 [mitochondrion] | several | - | ISC1 | -
r_0638No1: IPS phospholipase C (No1) | H2O [mitochondrion] + inositol phosphomannosylinositol phosphoceramide B' (C24) [mitochondrion] + 1.3228e-05 prot_O74369 [cytoplasm] -> ceramide-2' (C24) [mitochondrion] + mannose-(1D-myo-inositol 1-phosphate)2 [mitochondrion] | several | - | ISC1 | -
r_0639No1: IPS phospholipase C (No1) | H2O [mitochondrion] + inositol phosphomannosylinositol phosphoceramide B' (C26) [mitochondrion] + 1.3228e-05 prot_O74369 [cytoplasm] -> ceramide-2' (C26) [mitochondrion] + mannose-(1D-myo-inositol 1-phosphate)2 [mitochondrion] | several | - | ISC1 | -
r_0640No1: IPS phospholipase C (No1) | H2O [mitochondrion] + inositol phosphomannosylinositol phosphoceramide B (C24) [mitochondrion] + 1.3228e-05 prot_O74369 [cytoplasm] -> ceramide-2 (C24) [mitochondrion] + mannose-(1D-myo-inositol 1-phosphate)2 [mitochondrion] | several | - | ISC1 | -
r_0641No1: IPS phospholipase C (No1) | H2O [mitochondrion] + inositol phosphomannosylinositol phosphoceramide B (C26) [mitochondrion] + 1.3228e-05 prot_O74369 [cytoplasm] -> ceramide-2 (C26) [mitochondrion] + mannose-(1D-myo-inositol 1-phosphate)2 [mitochondrion] | several | - | ISC1 | -
r_0642No1: IPS phospholipase C (No1) | H2O [mitochondrion] + inositol phosphomannosylinositol phosphoceramide C (C24) [mitochondrion] + 1.3228e-05 prot_O74369 [cytoplasm] -> ceramide-3 (C24) [mitochondrion] + mannose-(1D-myo-inositol 1-phosphate)2 [mitochondrion] | several | - | ISC1 | -
r_0643No1: IPS phospholipase C (No1) | H2O [mitochondrion] + inositol phosphomannosylinositol phosphoceramide C (C26) [mitochondrion] + 1.3228e-05 prot_O74369 [cytoplasm] -> ceramide-3 (C26) [mitochondrion] + mannose-(1D-myo-inositol 1-phosphate)2 [mitochondrion] | several | - | ISC1 | -
r_0644No1: IPS phospholipase C (No1) | H2O [mitochondrion] + inositol phosphomannosylinositol phosphoceramide D (C24) [mitochondrion] + 1.3228e-05 prot_O74369 [cytoplasm] -> ceramide-4 (C24) [mitochondrion] + mannose-(1D-myo-inositol 1-phosphate)2 [mitochondrion] | several | - | ISC1 | -
r_0645No1: IPS phospholipase C (No1) | H2O [mitochondrion] + inositol phosphomannosylinositol phosphoceramide D (C26) [mitochondrion] + 1.3228e-05 prot_O74369 [cytoplasm] -> ceramide-4 (C26) [mitochondrion] + mannose-(1D-myo-inositol 1-phosphate)2 [mitochondrion] | several | - | ISC1 | -
r_0646No1: IPS phospholipase C (No1) | H2O [endoplasmic reticulum] + inositol-P-ceramide A (C24) [endoplasmic reticulum] + 1.3228e-05 prot_O74369 [cytoplasm] -> 1D-myo-inositol 1-phosphate [endoplasmic reticulum] + ceramide-1 (C24) [endoplasmic reticulum] | several | - | ISC1 | -
r_0647No1: IPS phospholipase C (No1) | H2O [endoplasmic reticulum] + inositol-P-ceramide A (C26) [endoplasmic reticulum] + 1.3228e-05 prot_O74369 [cytoplasm] -> 1D-myo-inositol 1-phosphate [endoplasmic reticulum] + ceramide-1 (C26) [endoplasmic reticulum] | several | - | ISC1 | -
r_0648No1: IPS phospholipase C (No1) | H2O [endoplasmic reticulum] + inositol-P-ceramide B' (C24) [endoplasmic reticulum] + 1.3228e-05 prot_O74369 [cytoplasm] -> 1D-myo-inositol 1-phosphate [endoplasmic reticulum] + ceramide-2' (C24) [endoplasmic reticulum] | several | - | ISC1 | -
r_0649No1: IPS phospholipase C (No1) | H2O [endoplasmic reticulum] + inositol-P-ceramide B' (C26) [endoplasmic reticulum] + 1.3228e-05 prot_O74369 [cytoplasm] -> 1D-myo-inositol 1-phosphate [endoplasmic reticulum] + ceramide-2' (C26) [endoplasmic reticulum] | several | - | ISC1 | -
r_0650No1: IPS phospholipase C (No1) | H2O [endoplasmic reticulum] + inositol-P-ceramide B (C24) [endoplasmic reticulum] + 1.3228e-05 prot_O74369 [cytoplasm] -> 1D-myo-inositol 1-phosphate [endoplasmic reticulum] + ceramide-2 (C24) [endoplasmic reticulum] | several | - | ISC1 | -
r_0651No1: IPS phospholipase C (No1) | H2O [endoplasmic reticulum] + inositol-P-ceramide B (C26) [endoplasmic reticulum] + 1.3228e-05 prot_O74369 [cytoplasm] -> 1D-myo-inositol 1-phosphate [endoplasmic reticulum] + ceramide-2 (C26) [endoplasmic reticulum] | several | - | ISC1 | -
r_0652No1: IPS phospholipase C (No1) | H2O [endoplasmic reticulum] + inositol-P-ceramide C (C24) [endoplasmic reticulum] + 1.3228e-05 prot_O74369 [cytoplasm] -> 1D-myo-inositol 1-phosphate [endoplasmic reticulum] + ceramide-3 (C24) [endoplasmic reticulum] | several | - | ISC1 | -
r_0653No1: IPS phospholipase C (No1) | H2O [endoplasmic reticulum] + inositol-P-ceramide C (C26) [endoplasmic reticulum] + 1.3228e-05 prot_O74369 [cytoplasm] -> 1D-myo-inositol 1-phosphate [endoplasmic reticulum] + ceramide-3 (C26) [endoplasmic reticulum] | several | - | ISC1 | -
r_0654No1: IPS phospholipase C (No1) | H2O [endoplasmic reticulum] + inositol-P-ceramide D (C24) [endoplasmic reticulum] + 1.3228e-05 prot_O74369 [cytoplasm] -> 1D-myo-inositol 1-phosphate [endoplasmic reticulum] + ceramide-4 (C24) [endoplasmic reticulum] | several | - | ISC1 | -
r_0655No1: IPS phospholipase C (No1) | H2O [endoplasmic reticulum] + inositol-P-ceramide D (C26) [endoplasmic reticulum] + 1.3228e-05 prot_O74369 [cytoplasm] -> 1D-myo-inositol 1-phosphate [endoplasmic reticulum] + ceramide-4 (C26) [endoplasmic reticulum] | several | - | ISC1 | -
r_0993No1: serine palmitotransferase (No1) | L-serine [endoplasmic reticulum] + palmitoyl-CoA [endoplasmic reticulum] + 0.00018038 prot_O59682 [cytoplasm] + 0.00018038 prot_Q09925 [cytoplasm] -> 3-ketosphinganine [endoplasmic reticulum] + carbon dioxide [endoplasmic reticulum] + coenzyme A [endoplasmic reticulum] | several | - | LCB2 and LCB1 | -
r_0041: 3-dehydrosphinganine reductase | 3-ketosphinganine + 2 H+ + NADPH -> NADP(+) + sphinganine | endoplasmic reticulum | 1.1.1.102 | TSC10 | -
r_0922No1: phytosphingosine synthesis (No1) | H+ [endoplasmic reticulum] + NADPH [endoplasmic reticulum] + oxygen [endoplasmic reticulum] + sphinganine [endoplasmic reticulum] + 7.716e-08 prot_O94298 [cytoplasm] -> H2O [endoplasmic reticulum] + NADP(+) [endoplasmic reticulum] + phytosphingosine [endoplasmic reticulum] | several | - | SUR2 | -
r_0919No1: phytoceramidase (No1) | lignoceric acid [endoplasmic reticulum] + phytosphingosine [endoplasmic reticulum] + 4.4452e-08 prot_P38298 [cytoplasm] -> ceramide-2 (C24) [endoplasmic reticulum] | several | - | YPC1 | -
arm_r_1006: sphingolipid long chain base kinase (phytosphingosine) (arm) | ATP + phytosphingosine -> pmet_r_1006 | endoplasmic reticulum | - | LCB5 or LCB4 | -
r_1006No1: sphingolipid long chain base kinase (phytosphingosine) (No1) | pmet_r_1006 [endoplasmic reticulum] + 0.0065053 prot_O14159 [cytoplasm] -> ADP [endoplasmic reticulum] + H+ [endoplasmic reticulum] + phytosphingosine 1-phosphate [endoplasmic reticulum] | several | - | LCB5 | -
arm_r_1004: sphingoid base-phosphate phosphatase (phytosphingosine 1-phosphate) (arm) | H2O + phytosphingosine 1-phosphate -> pmet_r_1004 | endoplasmic reticulum | - | LCB3 or YSR3 | -
r_1004No1: sphingoid base-phosphate phosphatase (phytosphingosine 1-phosphate) (No1) | pmet_r_1004 [endoplasmic reticulum] + 2.5253e-05 prot_Q9P6N5 [cytoplasm] -> phosphate [endoplasmic reticulum] + phytosphingosine [endoplasmic reticulum] | several | - | LCB3 | -
r_1004No2: sphingoid base-phosphate phosphatase (phytosphingosine 1-phosphate) (No2) | pmet_r_1004 [endoplasmic reticulum] + 2.5253e-05 prot_P23501 [cytoplasm] -> phosphate [endoplasmic reticulum] + phytosphingosine [endoplasmic reticulum] | several | - | YSR3 | -
r_1006No2: sphingolipid long chain base kinase (phytosphingosine) (No2) | pmet_r_1006 [endoplasmic reticulum] + 0.0065053 prot_Q12246 [cytoplasm] -> ADP [endoplasmic reticulum] + H+ [endoplasmic reticulum] + phytosphingosine 1-phosphate [endoplasmic reticulum] | several | - | LCB4 | -
arm_r_1007: sphingolipid long chain base kinase (sphinganine) (arm) | ATP + sphinganine -> pmet_r_1007 | endoplasmic reticulum | - | LCB5 or LCB4 | -
r_1007No1: sphingolipid long chain base kinase (sphinganine) (No1) | 0.0065053 prot_O14159 [cytoplasm] + pmet_r_1007 [endoplasmic reticulum] -> ADP [endoplasmic reticulum] + H+ [endoplasmic reticulum] + sphinganine 1-phosphate [endoplasmic reticulum] | several | - | LCB5 | -
arm_r_1005: sphingoid base-phosphate phosphatase (sphinganine 1-phosphatase) (arm) | H2O + sphinganine 1-phosphate -> pmet_r_1005 | endoplasmic reticulum | - | LCB3 or YSR3 | -
r_1005No1: sphingoid base-phosphate phosphatase (sphinganine 1-phosphatase) (No1) | 2.5253e-05 prot_Q9P6N5 [cytoplasm] + pmet_r_1005 [endoplasmic reticulum] -> phosphate [endoplasmic reticulum] + sphinganine [endoplasmic reticulum] | several | - | LCB3 | -
r_1005No2: sphingoid base-phosphate phosphatase (sphinganine 1-phosphatase) (No2) | 2.5253e-05 prot_P23501 [cytoplasm] + pmet_r_1005 [endoplasmic reticulum] -> phosphate [endoplasmic reticulum] + sphinganine [endoplasmic reticulum] | several | - | YSR3 | -
r_1007No2: sphingolipid long chain base kinase (sphinganine) (No2) | 0.0065053 prot_Q12246 [cytoplasm] + pmet_r_1007 [endoplasmic reticulum] -> ADP [endoplasmic reticulum] + H+ [endoplasmic reticulum] + sphinganine 1-phosphate [endoplasmic reticulum] | several | - | LCB4 | -

Genes: TSC10, SUR2, ISC1, YPC1, LCB2, LCB1, LCB3, YSR3, LCB5, LCB4